Oxidoreductases: acting on CH or CH2 groups (EC 1.17) in the metabolic network seed_Seed171101_1 of Streptococcus pneumoniae (strain ATCC BAA-255 / R6)

- 2,3,4,5-Tetrahydrodipicolinate:NADP+ oxidoreductase (rxn02929): NADP(+) + (S)-2,3,4,5-tetrahydrodipicolinate <=> NADPH + H(+) + (S)-2,3-dihydrodipicolinate [cytoplasm]. Genes: peg.1413. EC 1.17.1.8
- 2'-Deoxyadenosine 5'-diphosphate:oxidized-thioredoxin 2'-oxidoreductase (rxn05231): ADP + Thioredoxin => trdox + dADP + H2O [cytoplasm]. Genes: peg.1065 and peg.1066 and peg.156. EC 1.17.4.1
- 2'-Deoxyguanosine 5'-diphosphate:oxidized-thioredoxin 2'-oxidoreductase (rxn05233): GDP + Thioredoxin => dGDP + trdox + H2O [cytoplasm]. Genes: peg.1065 and peg.1066 and peg.156. EC 1.17.4.1
- 2'-Deoxycytidine diphosphate:oxidized-thioredoxin 2'-oxidoreductase (rxn06076): CDP + Thioredoxin => dCDP + trdox + H2O [cytoplasm]. Genes: peg.1065 and peg.1066 and peg.156. EC 1.17.4.1
- 2'-Deoxyuridine 5'-diphosphate:oxidized-thioredoxin 2'-oxidoreductase (rxn06075): UDP + Thioredoxin => dUDP + trdox + H2O [cytoplasm]. Genes: peg.1065 and peg.1066 and peg.156. EC 1.17.4.1
- 2'-Deoxyadenosine 5'-triphosphate:oxydized-thioredoxin 2'-oxidoreductase (rxn05232): ATP + Thioredoxin => dATP + trdox + H2O [cytoplasm]. Genes: peg.183. EC 1.17.4.2
- 2'-Deoxyguanosine 5'-triphosphate:oxydized-thioredoxin 2'-oxidoreductase (rxn05234): GTP + Thioredoxin => dGTP + trdox + H2O [cytoplasm]. Genes: peg.183. EC 1.17.4.2
- 2'-Deoxyuridine 5'-triphosphate:oxydized-thioredoxin 2'-oxidoreductase (rxn05235): CTP + Thioredoxin => dCTP + trdox + H2O [cytoplasm]. Genes: peg.183. EC 1.17.4.2
- 2'-Deoxyuridine 5'-triphosphate:oxydized-thioredoxin 2'-oxidoreductase (rxn05236): UTP + Thioredoxin => dUTP + trdox + H2O [cytoplasm]. Genes: peg.183. EC 1.17.4.2
